guanosine deoxyribonucleotides de novo biosynthesis I

Organism: Volvox carteri
Source: VcarteriCyc enzyme list, placed on PMN pathways by enzyme name (computationally predicted pathway/genome database)

Identifier: PWY-7226
Pathway class: Guanosine Deoxyribonucleotide De Novo Biosynthesis
Part of: superpathway of purine nucleotides de novo biosynthesis I; superpathway of guanosine nucleotides de novo biosynthesis I
Linked pathways: GDP -> guanosine ribonucleotides de novo biosynthesis
Evidence in the reference record: experimental

Summary (from the reference record of this pathway):
Once the ribonucleoside GDP is formed (see guanosine ribonucleotides de novo biosynthesis), it can be reduced to the deoxy form dGDP by the enzyme ribonucleoside diphosphate reductase. This enzyme can only accept ribonucleoside diphosphates, and are inacative with the mono- or triphosphate forms. dGDP is phosphorylated to the DNA precursor dGTP by the broad-substrate range nucleoside diphosphate kinase. This pathway is universal, and is found in archaea, bacteria, plants, fungi and animals.

Reaction steps:
1. GDP + a reduced thioredoxin => dGDP + an oxidized thioredoxin + H2O (EC 1.17.4.1; GDPREDUCT-RXN)
   enzyme: ribonucleoside-diphosphate reductase, encoded by Vocar.0031s0098, Vocar.0031s0085, Vocar.0016s0227
2. ATP + dGDP => ADP + dGTP (EC 2.7.4.6; DGDPKIN-RXN)
   no enzyme is linked to this step in the database

Genes (3): Vocar.0031s0098, Vocar.0031s0085, Vocar.0016s0227
